inosine-5'-phosphate biosynthesis II in Corynebacterium pseudopelargi
Subsystem of Corynebacterium-Pseudopelargi (paromita98/RECONSTRUCTION-OF-GENOME-SCALE-METABOLIC-MODEL), a genome-scale metabolic model of Corynebacterium pseudopelargi. It holds 5 reactions and 2 genes.

- Adenylosuccinate <-> AMP + Fumarate in the cytosol. N6-(1,2-dicarboxyethyl)AMP AMP-lyase (fumarate-forming) (EC 4.3.2.2), no gene assigned. KEGG R01083; MetaNetX MNXR95493.
- SAICAR <-> H+ + Fumarate + AICAR in the cytosol. 1-(5'-Phosphoribosyl)-5-amino-4-(N-succinocarboxamide)-imidazole AMP-lyase (EC 4.3.2.2), no gene assigned. MetaNetX MNXR95494.
- 10-Formyltetrahydrofolate + AICAR <-> Tetrahydrofolate + FAICAR in the cytosol. 10-Formyltetrahydrofolate:5'-phosphoribosyl-5-amino-4-imidazolecarboxamide formyltransferase (EC 2.1.2.3), encoded by NZ_CP033898_1_1655920_1654352. KEGG R04560; MetaNetX MNXR95639.
- H2O + IMP <-> FAICAR in the cytosol. IMP 1,2-hydrolase (decyclizing) (EC 3.5.4.10), encoded by NZ_CP033898_1_1655920_1654352. KEGG R01127; MetaNetX MNXR100783.
- ATP + L-Aspartate + 5'-Phosphoribosyl-4-carboxy-5-aminoimidazole -> Phosphate + H+ + ADP + SAICAR in the cytosol. 1-(5-Phosphoribosyl)-5-amino-4-carboxyimidazole:L-aspartate ligase (ADP-forming) (EC 6.3.2.6), encoded by NZ_CP033898_1_403419_404309. MetaNetX MNXR103158.

Genes: NZ_CP033898_1_1655920_1654352, NZ_CP033898_1_403419_404309